FMN biosynthesis in Shinella fusca

Class: Cofactor biosynthesis. Proteins placed by automatic annotation (unreviewed entries).

Sub-pathway: FMN from riboflavin (ATP route)
Step 1 of 1: riboflavin kinase (EC 2.7.1.26); FAD synthase (EC 2.7.7.2). Genes: HNQ66_004268 (A0A7W8DXF7)
  riboflavin + ATP = FMN + ADP + H(+) [RHEA:14357]
  FMN + ATP + H(+) = FAD + diphosphate [RHEA:17237]
